RNA polymerase in Candidatus Micrarchaeum A DKE

Genome GCF_016806735.1 (Other_Archaea); 10 of 16 orthologous groups present.

- RpoA, DNA-directed RNA polymerase, alpha subunit/40 kD subunit (COG0202): Micr_RS05150 (WP_203134602.1, 191 aa)
- RpoB, DNA-directed RNA polymerase, beta subunit/140 kD subunit (COG0085): Micr_RS04265 (WP_203134439.1, 607 aa), Micr_RS04270 (WP_203134440.1, 488 aa)
- RpoC, DNA-directed RNA polymerase, beta' subunit/160 kD subunit (COG0086): Micr_RS04260 (WP_203134438.1, 845 aa), Micr_RS05310 (WP_203134437.1, 357 aa)
- RpoF, DNA-directed RNA polymerase, subunit F (COG1460): Micr_RS04235 (WP_203134434.1, 111 aa)
- RpoZ, DNA-directed RNA polymerase, subunit K/omega (COG1758): Micr_RS05280 (WP_255520595.1, 59 aa)
- RPB5, DNA-directed RNA polymerase, subunit H, RpoH/RPB5 (COG2012): Micr_RS04275 (WP_203134441.1, 75 aa)
- RPB7, DNA-directed RNA polymerase, subunit E'/Rpb7 (COG1095): Micr_RS04720 (WP_203134526.1, 193 aa)
- RPB9, DNA-directed RNA polymerase, subunit M/Transcription elongation factor TFIIS (COG1594): Micr_RS03135 (WP_203134228.1, 757 aa), Micr_RS05230 (WP_203134617.1, 84 aa)
- RPB11, DNA-directed RNA polymerase, subunit L/RPAC2 (COG1761): Micr_RS01180 (WP_203134841.1, 91 aa)
- RPC10, DNA-directed RNA polymerase, subunit RPC12/RpoP, contains C4-type Zn-finger (COG1996): Micr_RS00955 (WP_203134802.1, 43 aa)
Not found in this genome: RpoD (COG0568), RpoE (COG1595), RpoE (COG3343), RpoEps (COG5503), RpoN (COG1508), FliA (COG1191)
